1,4-dihydroxy-2-naphthoate biosynthesis in Cellulosimicrobium funkei

Class: Quinol/quinone metabolism. Proteins placed by automatic annotation (unreviewed entries).

Sub-pathway: 1,4-dihydroxy-2-naphthoate from chorismate
Step 2 of 7: 2-succinyl-5-enolpyruvyl-6-hydroxy-3-cyclohexene-1-carboxylic-acid synthase (EC 2.2.1.9). Genes: menD (FB00_04530, A0A0H2KWN4), menD (E1O70_13745, A0A4Y8R046)
  isochorismate + 2-oxoglutarate + H(+) = 5-enolpyruvoyl-6-hydroxy-2-succinyl-cyclohex-3-ene-1-carboxylate + CO2 [RHEA:25593]
Step 4 of 7: o-succinylbenzoate synthase (EC 4.2.1.113). Genes: menC (FB00_04525, A0A0H2KSZ1), menC (E1O70_13750, A0A4Y8R0C9)
  (1R,6R)-6-hydroxy-2-succinyl-cyclohexa-2,4-diene-1-carboxylate = 2-succinylbenzoate + H2O [RHEA:10196]
Step 6 of 7: 1,4-dihydroxy-2-naphthoyl-CoA synthase (EC 4.1.3.36). Genes: menB (FB00_04500, A0A0H2KSY6), menB (E1O70_13775, A0A4Y8QZT5)
  2-succinylbenzoyl-CoA + H(+) = 1,4-dihydroxy-2-naphthoyl-CoA + H2O [RHEA:26562]
